A KEGG organism pathway
Organism: Arsenophonus endosymbiont of Aphis craccivora (Prokaryotes > Bacteria > Enterobacteria > Arsenophonus)
Derived from the reference map by orthology, which does not show that the pathway is active here.

Reactions
* D-Fructose 6-phosphate <=> D-Mannose 6-phosphate. D-Mannose 6-phosphate <=> D-Fructose 6-phosphate (R00772, EC 5.3.1.8). Catalysed by mannose-6-phosphate isomerase: manA (E3U36_07680).
* D-Fructose 6-phosphate => D-Fructose 1,6-bisphosphate. ATP + D-Fructose 6-phosphate <=> ADP + D-Fructose 1,6-bisphosphate (R00756, EC 2.7.1.11). Catalysed by 6-phosphofructokinase 1: pfkA (E3U36_08565).
* D-Fructose 1,6-bisphosphate <=> D-Glyceraldehyde 3-phosphate. D-Fructose 1,6-bisphosphate <=> Glycerone phosphate + D-Glyceraldehyde 3-phosphate (R01068, EC 4.1.2.13). Catalysed by fructose-bisphosphate aldolase, class II: fbaA (E3U36_05670).
* D-Glyceraldehyde 3-phosphate <=> Glycerone phosphate (R01015, EC 5.3.1.1). Catalysed by triosephosphate isomerase (TIM): tpiA (E3U36_04360).
* D-Fructose 1-phosphate <=> Glycerone phosphate + D-Glyceraldehyde (R02568, EC 4.1.2.13). Catalysed by fructose-bisphosphate aldolase, class II: fbaA.
* D-Fructose 1-phosphate => D-Fructose 1,6-bisphosphate. ATP + D-Fructose 1-phosphate <=> ADP + D-Fructose 1,6-bisphosphate (R13203, EC 2.7.1.56). Catalysed by 1-phosphofructokinase: fruK (E3U36_04890).
* D-Mannose => D-Mannose 6-phosphate. Protein N(pi)-phospho-L-histidine + D-Mannose <=> Protein histidine + D-Mannose 6-phosphate (R02630, EC 2.7.1.191). Catalysed by mannose PTS system EIIAB component: manX (E3U36_00030); mannose PTS system EIIC component: E3U36_00025; mannose PTS system EIID component: E3U36_00020.
* D-Mannitol 1-phosphate <=> Mannitol. D-Mannitol 1-phosphate + H2O <=> Mannitol + Orthophosphate (R02167, EC 3.1.3.22). Catalysed by mannitol-1-/sugar-/sorbitol-6-/2-deoxyglucose-6-phosphatase: hxpB (E3U36_11875).

Name of this pathway: Fructose and mannose metabolism - Arsenophonus endosymbiont of Aphis craccivora
KEGG pathway aed00051
Class: Metabolism > Carbohydrate metabolism
